SapurV1A.0925s0070 targets
Salix purpurea, PlantRegMap

Method: promoter motif matches that lie in conserved elements or pass the FunTFBS conservation filter

Targets with a functional binding site (FunTFBS) (7):
SapurV1A.0194s0010, SapurV1A.1120s0020, SapurV1A.0173s0240, SapurV1A.0451s0080, SapurV1A.0069s0080, SapurV1A.1385s0020, SapurV1A.0598s0040

Targets with a motif in a conserved element (58):
SapurV1A.0006s0610, SapurV1A.0012s0330, SapurV1A.0029s0600, SapurV1A.0047s0320, SapurV1A.0060s0710, SapurV1A.0063s0040, SapurV1A.0067s0070, SapurV1A.0071s0670, SapurV1A.0076s0210, SapurV1A.0085s0440, SapurV1A.0110s0050, SapurV1A.0130s0250, SapurV1A.0130s0510, SapurV1A.0135s0010, SapurV1A.0135s0300, SapurV1A.0142s0270, SapurV1A.0153s0370, SapurV1A.0154s0180, SapurV1A.0210s0080, SapurV1A.0210s0230, SapurV1A.0214s0350, SapurV1A.0215s0280, SapurV1A.0237s0380, SapurV1A.0294s0210, SapurV1A.0295s0060,
SapurV1A.0321s0320, SapurV1A.0324s0090, SapurV1A.0324s0100, SapurV1A.0344s0280, SapurV1A.0367s0250, SapurV1A.0391s0300, SapurV1A.0429s0350, SapurV1A.0443s0100, SapurV1A.0449s0220, SapurV1A.0474s0210, SapurV1A.0476s0050, SapurV1A.0489s0010, SapurV1A.0500s0250, SapurV1A.0549s0180, SapurV1A.0608s0240, SapurV1A.0672s0150, SapurV1A.0677s0010, SapurV1A.0778s0040, SapurV1A.0821s0150, SapurV1A.0870s0140, SapurV1A.0970s0080, SapurV1A.1090s0040, SapurV1A.1276s0050, SapurV1A.1387s0040, SapurV1A.1426s0030,
SapurV1A.1529s0070, SapurV1A.1835s0020, SapurV1A.1955s0020, SapurV1A.2542s0030, SapurV1A.2832s0010, SapurV1A.3447s0010, SapurV1A.3733s0010, SapurV1A.3740s0010
